Pathway: Nitrogen metabolism - Salinivibrio proteolyticus
KEGG pathway spro00910
Organism: Salinivibrio proteolyticus (Prokaryotes > Bacteria > other Gammaproteobacteria > Salinivibrio)
Genes are placed on KEGG's reference pathway by orthology. The organism may not use every step.
Class: Metabolism > Energy metabolism

[Reactions]
Carbamoyl phosphate => Carbamate. ATP + Carbamate <=> ADP + Carbamoyl phosphate (R01395, EC 2.7.2.2). Catalysed by carbamate kinase: arcC (N7E60_12115).
Ammonia => L-Glutamine. ATP + L-Glutamate + Ammonia <=> ADP + Orthophosphate + L-Glutamine (R00253, EC 6.3.1.2). Catalysed by glutamine synthetase: glnA (N7E60_13440).
L-Glutamate <=> Ammonia. L-Glutamate + NAD+ + H2O <=> 2-Oxoglutarate + Ammonia + NADH + H+ (R00243, EC 1.4.1.2). Catalysed by glutamate dehydrogenase: N7E60_07175.
L-Glutamate <=> Ammonia. L-Glutamate + NADP+ + H2O <=> 2-Oxoglutarate + Ammonia + NADPH + H+ (R00248, EC 1.4.1.13). Catalysed by glutamate synthase (NADPH) large chain: gltB (N7E60_02700); glutamate synthase (NADPH) small chain: N7E60_02695.
L-Glutamine => L-Glutamate. 2 L-Glutamate + NADP+ <=> L-Glutamine + 2-Oxoglutarate + NADPH + H+ (R00114, EC 1.4.1.13). Catalysed by glutamate synthase (NADPH) large chain: gltB; glutamate synthase (NADPH) small chain: N7E60_02695.
CO2 => HCO3-. HCO3- + H+ <=> CO2 + H2O (R10092, EC 4.2.1.1). Catalysed by carbonic anhydrase: can (N7E60_02455).
